AGORA2 Gorillibacterium timonense CSUR P2011: Terpenoid backbone biosynthesis
Organism: Gorillibacterium timonense CSUR P2011
15 reactions and 9 genes.
Reactions are grouped by the subsystem they have in other AGORA2 strains.

1. 1-deoxy-D-xylulose 5-phosphate synthase, EC 4.1.3.37
   Glyceraldehyde 3-phosphate + H+ + Pyruvate → CO2 + 1-deoxy-D-xylulose 5-phosphate  (cytoplasm)
   Genes: BN2684_RS19200

2. 1-deoxy-D-xylulose reductoisomerase, reversible, EC 1.1.1.267
   1-deoxy-D-xylulose 5-phosphate + H+ + NADPH ⇌ 2-C-methyl-D-erythritol 4-phosphate + NADP+  (cytoplasm)
   Genes: BN2684_RS20560

3. 2-C-methyl-D-erythritol 4-phosphate cytidylyltransferase, EC 2.7.7.60
   2-C-methyl-D-erythritol 4-phosphate + CTP + H+ → 4-(cytidine 5-diphospho)-2-C-methyl-D-erythritol + Diphosphate  (cytoplasm)

4. 4-(cytidine 5-diphospho)-2-C-methyl-D-erythritol kinase, EC 2.7.1.148
   4-(cytidine 5-diphospho)-2-C-methyl-D-erythritol + ATP → 2-phospho-4-(cytidine 5-diphospho)-2-C-methyl-D-erythritol + ADP + H+  (cytoplasm)
   Genes: BN2684_RS01770

5. 2-C-methyl-D-erythritol 2,4-cyclodiphosphate synthase, EC 4.6.1.12
   2-phospho-4-(cytidine 5-diphospho)-2-C-methyl-D-erythritol → 2-C-methyl-D-erythritol 2,4-cyclodiphosphate + CMP  (cytoplasm)
   Genes: BN2684_RS00155

6. 2C-methyl-D-erythritol 2,4 cyclodiphosphate dehydratase, EC 1.17.7.1
   2-C-methyl-D-erythritol 2,4-cyclodiphosphate + NADH → 1-hydroxy-2-methyl-2-(E)-butenyl 4-diphosphate + H2O + NAD+  (cytoplasm)

7. 1-hydroxy-2-methyl-2-(E)-butenyl 4-diphosphate reductase (dmpp), EC 1.17.1.2
   1-hydroxy-2-methyl-2-(E)-butenyl 4-diphosphate + H+ + NADH → Dimethylallyl diphosphate + H2O + NAD+  (cytoplasm)
   Genes: BN2684_RS16580

8. isopentenyl-diphosphateNAD(P)+ oxidoreductase, EC 1.17.1.2
   1-hydroxy-2-methyl-2-(E)-butenyl 4-diphosphate + H+ + NADPH → H2O + Isopentenyl diphosphate + NADP+  (cytoplasm)
   Genes: BN2684_RS16580

9. geranylgeranyltranstransferase, EC 2.5.1.81
   2-trans,6-trans,10-trans-geranylgeranyl diphosphate(3-) + Isopentenyl diphosphate → all-trans-Pentaprenyl diphosphate + Diphosphate  (cytoplasm)
   Genes: BN2684_RS19810 or BN2684_RS03780 or BN2684_RS19785

10. trans-pentaprenyltranstransferase, EC 2.5.1.90
   Isopentenyl diphosphate + all-trans-Pentaprenyl diphosphate → all-trans-Hexaprenyl diphosphate + Diphosphate  (cytoplasm)
   Genes: BN2684_RS19810 or BN2684_RS19785 or BN2684_RS03780

11. trans-hexaprenyltranstransferase, EC 2.5.1.30
   all-trans-Hexaprenyl diphosphate + Isopentenyl diphosphate → all-trans-Heptaprenyl diphosphate + Diphosphate  (cytoplasm)
   Genes: (BN2684_RS03780 or BN2684_RS19785) and BN2684_RS19810

12. all-trans-Heptaprenyltransferase, EC 2.5.1.90
   all-trans-Heptaprenyl diphosphate + Isopentenyl diphosphate → all-trans-Octaprenyl diphosphate + Diphosphate  (cytoplasm)

13. di-trans,poly-cis-Decaprenyl-diphosphate:isopentenyl-diphosphate, EC 2.5.1.31
   7 Isopentenyl diphosphate + trans,trans,cis-Geranylgeranyl diphosphate → 7 Diphosphate + Undecaprenyl diphosphate  (cytoplasm)

14. prenyl transferase, EC 2.5.1.30
   Farnesyl diphosphate + 4 Isopentenyl diphosphate → all-trans-Heptaprenyl diphosphate + 4 Diphosphate  (cytoplasm)
   Genes: BN2684_RS19810 or BN2684_RS19785 or BN2684_RS03780

15. 1-Deoxy-D-xylulose kinase, EC 2.7.1
   ATP + 1-deoxy-D-xylulose → ADP + 1-deoxy-D-xylulose 5-phosphate + H+  (cytoplasm)
   Genes: BN2684_RS18005

Genes: BN2684_RS01770, BN2684_RS16580, BN2684_RS20560, BN2684_RS19200, BN2684_RS18005, BN2684_RS19810, BN2684_RS03780, BN2684_RS19785, BN2684_RS00155